# Lipid metabolism > glycerolipid biosynthesis > phosphatidate > diacylglycerol kinase

Organism: Solanum lycopersicum
Source: MapMan bin assignment (PLAZA 5.0)

Genes assigned to this bin (8):
DGK1, LOC101243968, LOC101257014, Solyc12g005380.3, LOC101243786, LOC101264835, LOC101256961, LOC101262422

Identifier: 5.2.1.4
Parent bin: Lipid metabolism > glycerolipid biosynthesis > phosphatidate
